Polypeptide chain elongation in Nonomuraea maritima

Class: Protein biosynthesis. Proteins placed by automatic annotation (unreviewed entries).

Other members. Genes: efp (SAMN05421874_13567, A0A1G9PSF5)
